Malonyl-CoA biosynthesis in Gimesia aquarii

Class: Lipid metabolism. Proteins placed by automatic annotation (unreviewed entries).

Sub-pathway: malonyl-CoA from acetyl-CoA
Step 1 of 1: biotin carboxylase (EC 6.3.4.14). Genes: accC (V202x_20660, A0A517WTW7)
  N(6)-biotinyl-L-lysyl-[protein] + hydrogencarbonate + ATP = N(6)-carboxybiotinyl-L-lysyl-[protein] + ADP + phosphate + H(+) [RHEA:13501]
Step 1 of 1: acetyl-CoA carboxytransferase (EC 2.1.3.15). Genes: accD (V202x_24880, A0A517WV39), accA (V202x_28340, A0A517WW53)
  N(6)-carboxybiotinyl-L-lysyl-[protein] + acetyl-CoA = N(6)-biotinyl-L-lysyl-[protein] + malonyl-CoA [RHEA:54728]
